Nucleotide metabolism > purines
Spirodela polyrhiza, MapMan bin assignment (MapMan store resource 545)

Identifier: 6.1
Parent bin: Nucleotide metabolism
Child terms with annotated genes: Nucleotide metabolism > purines > ribonucleotide (RN) anabolism (10); Nucleotide metabolism > purines > GMP biosynthesis (5); Nucleotide metabolism > purines > salvage pathway (7); Nucleotide metabolism > purines > phosphotransfers (9); Nucleotide metabolism > purines > catabolism (11); Nucleotide metabolism > purines > extracellular ATP (6)

Nucleotide metabolism > purines > ribonucleotide (RN) anabolism (10):
- spipo30g0013400
- spipo0g0001700
- spipo4g0073700
- spipo4g0061300
- spipo21g0035900
- spipo9g0008500
- spipo9g0012700
- spipo9g0025000
- spipo5g0041300
- spipo4g0013700

Nucleotide metabolism > purines > GMP biosynthesis (5):
- spipo11g0047500
- spipo17g0042300
- spipo1g0121000
- spipo23g0036700
- spipo29g0017500

Nucleotide metabolism > purines > salvage pathway (7):
- spipo1g0085700
- spipo11g0025600
- spipo10g0051400
- spipo13g0000300
- spipo14g0006300
- spipo2g0097700
- spipo10g0052600

Nucleotide metabolism > purines > phosphotransfers (9):
spipo11g0043200, spipo12g0042900, spipo13g0019400, spipo17g0030000, spipo2g0071000, spipo3g0097400, spipo4g0067200, spipo6g0055000, spipo7g0050400

Nucleotide metabolism > purines > catabolism (11):
spipo0g0006200, spipo17g0040400, spipo1g0112200, spipo27g0007700, spipo2g0055600, spipo4g0068100, spipo4g0107700, spipo5g0045200, spipo5g0061800, spipo7g0055600, spipo9g0022300

Nucleotide metabolism > purines > extracellular ATP (6):
spipo20g0007700 spipo0g0087300 spipo3g0045700 spipo14g0010600 spipo0g0104300 spipo3g0002000
